Nitrate reduction (denitrification) in Azohydromonas caseinilytica

Class: Nitrogen metabolism. Proteins placed by automatic annotation (unreviewed entries).

Sub-pathway: dinitrogen from nitrate
Step 4 of 4: nitrous-oxide reductase (EC 1.7.2.4). Genes: nosZ (HHL10_05525, A0A848F6U1)
  N2 + 2 Fe(III)-[cytochrome c] + H2O = nitrous oxide + 2 Fe(II)-[cytochrome c] + 2 H(+) [RHEA:43108]
